Glutamate metabolism in Streptomyces uncialis DCA2648
Subsystem of EMBL GEMs Streptomyces uncialis DCA2648, a genome-scale metabolic model of Streptomyces uncialis DCA2648. It holds 5 reactions and 12 genes.
The model file names no subsystems; reactions are grouped by the subsystem or pathway that their identifiers have in BiGG, VMH, KEGG or MetaCyc, so a group may be only a fragment of its pathway.

1. Glutamine synthetase (GLNS), EC 6.3.1.2
   ATP + L-Glutamate + Ammonium → ADP + L-Glutamine + H+ + Phosphate  (cytosol)
   Genes: WP_073791420.1 or (WP_073790801.1 and WP_073791375.1 and OG711_RS28560 [WP_073791459_1] and WP_073792227.1)

2. Glutaminase (GLUN), EC 6.3.5.5
   L-Glutamine + H2O → L-Glutamate + Ammonium  (cytosol)
   Genes: WP_073786011.1

3. Glutamate Decarboxylase (GLUDC), EC 4.1.1.15
   L-Glutamate + H+ → 4-Aminobutanoate + CO2  (cytosol)
   Genes: OG711_RS22140 [WP_073795328_1]

4. Glutamate dehydrogenase  NAD (GLUDxi), EC 1.4.1.4
   L-Glutamate + H2O + NAD+ → 2-Oxoglutarate + H+ + NADH + Ammonium  (cytosol)
   Genes: WP_073782453.1 or WP_073794088.1 or WP_079184538.1

5. Glutamate synthase (NADPH) (GLUSy), EC 1.4.1.13
   2-Oxoglutarate + L-Glutamine + H+ + NADPH → 2 L-Glutamate + NADP+  (cytosol)
   Genes: WP_073790960.1 and gltB [WP_073790963_1]